Organism: Lactuca sativa
Source: MapMan bin assignment (PLAZA 5.0)

Genes assigned to this bin (1):
- Lsat_1_v5_gn_5_139181

MapMan bin: External stimuli response > pathogen > defense mechanisms > systemic acquired resistance (SAR) > pipecolic acid metabolism > pipecolate N-hydroxylase (FMO1)
Identifier: 26.9.3.1.5.3
Parent bin: External stimuli response > pathogen > defense mechanisms > systemic acquired resistance (SAR) > pipecolic acid metabolism
